# Lrrc17
Organism: Rattus norvegicus (translated from human by orthology)
Identifier: F7ESW9

Regulation collected from pathway and interaction resources:
1. A0A0G2JSI8 regulates transcription of Lrrc17 [HTRIdb; PMID 20610535]